N-acetylneuraminate degradation in Gracilibacillus salitolerans

Class: Amino-sugar metabolism. Proteins placed by automatic annotation (unreviewed entries).

Sub-pathway: D-fructose 6-phosphate from N-acetylneuraminate
Step 3 of 5: N-acylglucosamine-6-phosphate 2-epimerase (EC 5.1.3.9). Genes: nanE (GI584_20245, A0A5Q2TR75)
  an N-acyl-D-glucosamine 6-phosphate = an N-acyl-D-mannosamine 6-phosphate [RHEA:23932]
Step 5 of 5: glucosamine-6-phosphate deaminase (EC 3.5.99.6). Genes: nagB (GI584_17865, A0A5Q2TLD7)
  alpha-D-glucosamine 6-phosphate + H2O = beta-D-fructose 6-phosphate + NH4(+) [RHEA:12172]
